Path2Models BMID000000140999: Riboflavin metabolism
Organism: Glaciecola sp. (strain 4H-3-7+YE-5)
12 reactions and 20 genes.
The model assigns no subsystems; reactions are grouped by the KEGG pathway of their KEGG reaction, so a group may be only a fragment of its pathway. Arrows are two-way because the pipeline did not curate directions.

1. ATP:FMN adenylyltransferase, EC 2.7.7.2
   H(+) + ATP + flavin mononucleotide <=> diphosphate(3-) + FAD  (intracellular)
   Genes: Glaag_1153 or MetaCyc_GH3Q_1181_MONOMER

2. GTP 7,8-8,9-dihydrolase (diphosphate-forming), EC 3.5.4.25
   3 H2O + GTP <=> 2 H(+) + diphosphate(3-) + formate + 2,5-diamino-4-hydroxy-6-(5-phosphonatoribosylamino)pyrimidine(3-)  (intracellular)
   Genes: Glaag_0330 or Glaag_3087 or MetaCyc_GH3Q_345_MONOMER

3. 2,5-Diamino-6-hydroxy-4-(5-phosphoribosylamino)-pyrimidine 2-aminohydrolase, EC 3.5.4.26
   H(+) + H2O + 2,5-diamino-4-hydroxy-6-(5-phosphonatoribosylamino)pyrimidine(3-) <=> NH4(+) + 5-amino-6-(5-phospho-D-ribosylamino)uracil  (intracellular)
   Genes: Glaag_3089 or MetaCyc_GH3Q_3160_MONOMER

4. 5-amino-6-(5-phosphoribitylamino)uracil:NADP+ 1'-oxidoreductase, EC 1.1.1.193
   H(+) + 5-amino-6-(5-phospho-D-ribosylamino)uracil + NADPH <=> 5-amino-6-(5-phospho-D-ribitylamino)uracil + NADP(+)  (intracellular)
   Genes: Glaag_3089 or MetaCyc_GH3Q_3160_MONOMER

5. R07280, EC 3.1.3.-
   5-amino-6-(D-ribitylamino)uracil + phosphate <=> 5-amino-6-(5-phospho-D-ribitylamino)uracil + H2O  (intracellular)

6. FMNH2:NADP+ oxidoreductase, EC 1.5.1.-, 1.5.1.29, 1.5.1.38, 1.5.1.39
   2 H(+) + flavin mononucleotide + NADPH <=> FMNH2 + NADP(+)  (intracellular)
   Genes: Glaag_3417 or MetaCyc_GH3Q_1755_MONOMER or MetaCyc_GH3Q_4030_MONOMER

7. FMNH2:NAD+ oxidoreductase, EC 1.5.1.-, 1.5.1.29, 1.5.1.39, 1.5.1.41, 1.5.1.42
   2 H(+) + NADH(2-) + flavin mononucleotide <=> FMNH2 + NAD(+)  (intracellular)
   Genes: Glaag_3417 or MetaCyc_GH3Q_1735_MONOMER or MetaCyc_GH3Q_2019_MONOMER or MetaCyc_GH3Q_2371_MONOMER or MetaCyc_GH3Q_3035_MONOMER or MetaCyc_GH3Q_3087_MONOMER

8. D-ribulose 5-phosphate formate-lyase (L-3,4-dihydroxybutan-2-one 4-phosphate-forming), EC 4.1.99.12
   H(+) + 1-deoxy-L-glycero-tetrulose 4-phosphate + formate <=> D-ribulose 5-phosphate(2-)  (intracellular)
   Genes: Glaag_3087 or MetaCyc_GH3Q_3158_MONOMER

9. ATP:riboflavin 5'-phosphotransferase, EC 2.7.1.26
   H(+) + flavin mononucleotide + ADP <=> riboflavin + ATP  (intracellular)
   Genes: Glaag_1153 or MetaCyc_GH3Q_1181_MONOMER

10. 6,7-Dimethyl-8-(1-D-ribityl)lumazine:6,7-dimethyl-8-(1-D-ribityl)lumazine 2,3-butanediyltransferase, EC 2.5.1.9
   H(+) + riboflavin + 5-amino-6-(D-ribitylamino)uracil <=> H(+) + 2 6,7-dimethyl-8-(1-D-ribityl)lumazine  (intracellular)
   Genes: Glaag_3088 or MetaCyc_GH3Q_3159_MONOMER

11. 5-amino-6-(D-ribitylamino)uracil butanedionetransferase, EC 2.5.1.78, 2.5.1.9
   H(+) + 6,7-dimethyl-8-(1-D-ribityl)lumazine + 2 H2O + phosphate <=> H(+) + 1-deoxy-L-glycero-tetrulose 4-phosphate + 5-amino-6-(D-ribitylamino)uracil  (intracellular)
   Genes: Glaag_3086 or MetaCyc_GH3Q_3157_MONOMER

12. CTP:riboflavin 5'-phosphotransferase, EC 2.7.1.161
   H(+) + CDP + flavin mononucleotide <=> riboflavin + CTP(3-)  (intracellular)
   Genes: Glaag_1153

Genes: Glaag_3087, MetaCyc_GH3Q_3158_MONOMER, Glaag_1153, MetaCyc_GH3Q_1181_MONOMER, Glaag_0330, MetaCyc_GH3Q_345_MONOMER, Glaag_3089, MetaCyc_GH3Q_3160_MONOMER, Glaag_3086, MetaCyc_GH3Q_3157_MONOMER, Glaag_3088, MetaCyc_GH3Q_3159_MONOMER, Glaag_3417, MetaCyc_GH3Q_1735_MONOMER, MetaCyc_GH3Q_2019_MONOMER, MetaCyc_GH3Q_2371_MONOMER, MetaCyc_GH3Q_3035_MONOMER, MetaCyc_GH3Q_3087_MONOMER, MetaCyc_GH3Q_1755_MONOMER, MetaCyc_GH3Q_4030_MONOMER